Inorganic Ion Transport and Metabolism in Methanococcus voltae A3
Subsystem of KBase model GCF_000006175.1, a genome-scale metabolic model of Methanococcus voltae A3. It holds 5 reactions and 7 genes.
The model file names no subsystems; reactions are grouped by the subsystem or pathway that their identifiers have in BiGG, VMH, KEGG or MetaCyc, so a group may be only a fragment of its pathway.

1. Cadmium-translocating P-type ATPase, EC 3.6.3.3, 3.6.3.46, 3.A.3.-.-
   H2O [cytosol] + ATP [cytosol] + Cd2+ [cytosol] => ADP [cytosol] + Phosphate [cytosol] + H+ [cytosol] + Cd2+ [extracellular space]
   Genes: MVOL_RS03880 and MVOL_RS07380

2. iron (II) transport via ABC system
   H2O [cytosol] + ATP [cytosol] + Fe2+ [extracellular space] => ADP [cytosol] + Phosphate [cytosol] + H+ [cytosol] + Fe2+ [cytosol]
   Genes: MVOL_RS04845

3. phosphate-transporting ATPase, EC 3.6.3.27, 3.A.1.7.-, 7.3.2.1
   H2O [cytosol] + ATP [cytosol] + Phosphate [extracellular space] <=> ADP [cytosol] + 2 Phosphate [cytosol] + H+ [cytosol]
   Genes: MVOL_RS02945 and MVOL_RS02940 and MVOL_RS02950 and MVOL_RS02935

4. ATP phosphohydrolase (ferric-ion-transporting), EC 3.6.3.30, 7.2.2.e
   H2O [cytosol] + ATP [cytosol] + fe3 [extracellular space] => ADP [cytosol] + Phosphate [cytosol] + H+ [cytosol] + fe3 [cytosol]

5. Mercury (Hg+2) ABC transporter
   H2O [cytosol] + ATP [cytosol] + Hg2+ [cytosol] => ADP [cytosol] + Phosphate [cytosol] + H+ [cytosol] + Hg2+ [extracellular space]
   Genes: MVOL_RS03880 and MVOL_RS07380